LPS lipid A biosynthesis in Planifilum fulgidum

Class: Bacterial outer membrane biogenesis. Proteins placed by automatic annotation (unreviewed entries).

Member: UDP-N-acetylglucosamine diphosphorylase (EC 2.7.7.23); glucosamine-1-phosphate N-acetyltransferase (EC 2.3.1.157). Genes: glmU (SAMN04488025_12032, A0A1I2PU84)
  N-acetyl-alpha-D-glucosamine 1-phosphate + UTP + H(+) = UDP-N-acetyl-alpha-D-glucosamine + diphosphate [RHEA:13509]
  alpha-D-glucosamine 1-phosphate + acetyl-CoA = N-acetyl-alpha-D-glucosamine 1-phosphate + CoA + H(+) [RHEA:13725]
